MapMan bin: Photosynthesis > photophosphorylation > photosystem I > assembly and maintenance > assembly factor (PSA2)
Species: Ceratophyllum demersum
Database: MapMan bin assignment (PLAZA 5.0)
Identifier: 1.1.4.3.7
Parent bin: Photosynthesis > photophosphorylation > photosystem I > assembly and maintenance

Genes assigned to this bin (1):
- CDE04G0274
